A KEGG organism pathway
Organism: Musca domestica (house fly) (Eukaryotes > Animals > Insects > Diptera)
Projected from a reference pathway through KEGG orthologs, so not all of it need apply to this organism.

[Interactions and regulation (reference wiring, genes placed by orthology)]
- ft indirectly activates the complex of kibra + Mer.
- dco indirectly activates the complex of kibra + Mer.
- kibra indirectly activates the complex of sav + 101891073 [STK3]/131805607 [STK3].
- 101901147 [RASSF2_4] inhibits 101891073 [STK3]/131805607 [STK3].
- 101891073 [STK3]/131805607 [STK3] activates wts and mats by phosphorylation.
- wts inhibits yki by phosphorylation.
- jub inhibits sav and wts.
- yki binds scalloped.
- ft indirectly activates the complex of kibra + Mer + ex.
- dco indirectly activates the complex of kibra + Mer + ex.
- kibra indirectly activates the complex of sav + 101891073 [STK3]/131805607 [STK3].
- wts inhibits yki.
- Pak3/101887822 [PAK1]/101892930 [PAK1] indirectly activates scalloped.

[Genes]
- ft (101891451): cadherin-related tumor suppressor [K16669]
- dco (101899464): discs overgrown protein kinase [K08960; EC 2.7.11.1]
- Mer (101893601): LOW QUALITY PROTEIN: moesin/ezrin/radixin homolog 2 [K16684]
- kibra (101895428): protein kibra [K16685]
- 101891073: serine/threonine-protein kinase hippo-like [K04412]
- 131805607: serine/threonine-protein kinase hippo-like [K04412]
- sav (101893152): scaffold protein salvador [K16686]
- wts (101894767): serine/threonine-protein kinase Warts [K08791; EC 2.7.11.1]
- mats (101891603): MOB kinase activator-like 1 [K06685]
- jub (101894854): LIM domain-containing protein jub [K16682]
- yki (101890814): transcriptional coactivator yorkie [K16687]
- scalloped (101901791): protein scalloped isoform X1 [K09448]
- ex (101900814): protein expanded [K16683]
- 101901147: dentin sialophosphoprotein [K09851]
- 101887822: serine/threonine-protein kinase Pak-like [K04409; EC 2.7.11.1]
- 101892930: serine/threonine-protein kinase Pak-like [K04409; EC 2.7.11.1]
- Pak3 (101895127): serine/threonine-protein kinase PAK 2 [K04409; EC 2.7.11.1]

Name of this pathway: Hippo signaling pathway - multiple species - Musca domestica (house fly)
KEGG pathway mde04392
Class: Environmental Information Processing > Signal transduction
